EMBL GEMs Cecembia lonarensis LW9: Transport
Organism: Cecembia lonarensis LW9
58 reactions and 30 genes.
The model file names no subsystems; reactions are grouped by the subsystem or pathway that their identifiers have in BiGG, VMH, KEGG or MetaCyc, so a group may be only a fragment of its pathway.

1. 2 Phosphoglycolate transport inout via proton symport
   H+ [extracellular space] + 2-Phosphoglycolate [extracellular space] <=> 2-Phosphoglycolate [cytosol] + H+ [cytosol]

2. Guanosine 3  phsophate transport inout via proton symport
   3'-GMP [extracellular space] + H+ [extracellular space] <=> H+ [cytosol] + 3'-GMP [cytosol]

3. L-arabinose transport via proton symport
   L-Arabinose [extracellular space] + H+ [extracellular space] <=> L-Arabinose [cytosol] + H+ [cytosol]
   Genes: WP_009186263.1

4. L aspartate reversible transport via proton symport
   L-Aspartate [extracellular space] + H+ [extracellular space] <=> L-Aspartate [cytosol] + H+ [cytosol]
   Genes: WP_009184154.1

5. R R  butanediol transport
   R R 2 3 Butanediol [cytosol] <=> R R 2 3 Butanediol [extracellular space]

6. Cadminum transport out via antiport
   Cadmium [cytosol] + H+ [extracellular space] + Potassium [extracellular space] => H+ [cytosol] + Potassium [cytosol] + Cadmium [extracellular space]
   Genes: WP_009184737.1

7. Citrate transport in via Mg complex
   Citrate [extracellular space] + H+ [extracellular space] + Magnesium [extracellular space] => Citrate [cytosol] + H+ [cytosol] + Magnesium [cytosol]
   Genes: WP_009183069.1

8. Citrate transport in via Mn complex
   Citrate [extracellular space] + H+ [extracellular space] + Mn2+ [extracellular space] => Citrate [cytosol] + H+ [cytosol] + Mn2+ [cytosol]
   Genes: WP_009183069.1

9. Citrate transport in via Ni complex
   Citrate [extracellular space] + H+ [extracellular space] + Nickel [extracellular space] => Citrate [cytosol] + H+ [cytosol] + Nickel [cytosol]
   Genes: WP_009183069.1

10. Citrate transport in via Ca complex
   Calcium [extracellular space] + Citrate [extracellular space] + H+ [extracellular space] => Calcium [cytosol] + Citrate [cytosol] + H+ [cytosol]
   Genes: WP_009183069.1

11. Copper export via ATPase, EC 3.6.3.4
   ATP [cytosol] + Cu2+ [cytosol] + H2O [cytosol] => ADP [cytosol] + H+ [cytosol] + Phosphate [cytosol] + Cu2+ [extracellular space]
   Genes: WP_009186876.1

12. Cytidine transport in via proton symport
   Cytidine [extracellular space] + H+ [extracellular space] => Cytidine [cytosol] + H+ [cytosol]
   Genes: WP_009184660.1

13. Diacetyl transport out via proton antiport
   H+ [extracellular space] + Diacetyl [cytosol] => H+ [cytosol] + Diacetyl [extracellular space]

14. D-alanine transport via proton symport
   D-Alanine [extracellular space] + H+ [extracellular space] <=> D-Alanine [cytosol] + H+ [cytosol]
   Genes: WP_009184074.1

15. Dodecanoate transport via proton symport
   Dodecanoate (n-C12:0) [periplasm] + H+ [periplasm] => Dodecanoate (n-C12:0) [cytosol] + H+ [cytosol]
   Genes: WP_009183174.1

16. D-serine transport via proton symport
   H+ [extracellular space] + D-Serine [extracellular space] <=> H+ [cytosol] + D-Serine [cytosol]
   Genes: WP_009184074.1

17. Iron (II) transport via ABC system
   ATP [cytosol] + H2O [cytosol] + Fe2+ [extracellular space] => ADP [cytosol] + Fe2+ [cytosol] + H+ [cytosol] + Phosphate [cytosol]
   Genes: WP_009184750.1 or WP_009185756.1

18. Iron (III) transport via ABC system, EC 3.6.3.30
   ATP [cytosol] + H2O [cytosol] + Fe3+ [extracellular space] => ADP [cytosol] + Fe3+ [cytosol] + H+ [cytosol] + Phosphate [cytosol]
   Genes: (WP_009183806.1 and WP_009185096.1 and WP_009185098.1) or (WP_009185096.1 and WP_009185097.1 and WP_009185098.1)

19. Iron  III  dicitrate transport via ABC system
   ATP [cytosol] + H2O [cytosol] + 2 Citrate [extracellular space] + Fe3+ [extracellular space] => ADP [cytosol] + 2 Citrate [cytosol] + Fe3+ [cytosol] + H+ [cytosol] + Phosphate [cytosol]
   Genes: WP_009183280.1

20. Fumarate reversible transport via symport
   Fumarate [extracellular space] + H+ [extracellular space] <=> Fumarate [cytosol] + H+ [cytosol]
   Genes: WP_009183865.1

21. D galactose transport in via proton symport
   D-Galactose [extracellular space] + H+ [extracellular space] => D-Galactose [cytosol] + H+ [cytosol]
   Genes: WP_009186263.1

22. Galactitol transport via PEP:Pyr PTS
   Phosphoenolpyruvate [cytosol] + Galactitol [extracellular space] => Galactitol 1-phosphate [cytosol] + Pyruvate [cytosol]

23. D gluconate transport via proton symport
   H+ [extracellular space] + D Gluconate [extracellular space] => H+ [cytosol] + D Gluconate [cytosol]
   Genes: WP_009184314.1

24. D-gluconate transport via proton symport, reversible
   D-Gluconate [extracellular space] + H+ [extracellular space] <=> D-Gluconate [cytosol] + H+ [cytosol]
   Genes: WP_009184314.1

25. Glucan transport via ATP transporter
   ATP [cytosol] + H2O [cytosol] + Beta-1,3/1,4-glucan (Barley, n=6, Glc beta1->3,4 Glc) [extracellular space] => ADP [cytosol] + H+ [cytosol] + Phosphate [cytosol] + Beta-1,3/1,4-glucan (Barley, n=6, Glc beta1->3,4 Glc) [cytosol]

26. Glucan transport via ATP transporter
   ATP [cytosol] + H2O [cytosol] + Beta-1,3/1,4-glucan (Barley, n=4, Glc beta1->3,4 Glc) [extracellular space] => ADP [cytosol] + H+ [cytosol] + Phosphate [cytosol] + Beta-1,3/1,4-glucan (Barley, n=4, Glc beta1->3,4 Glc) [cytosol]

27. L glutamate transport via proton symport  reversible
   L-Glutamate [extracellular space] + H+ [extracellular space] <=> L-Glutamate [cytosol] + H+ [cytosol]
   Genes: WP_009184154.1

28. Na+/glutamate symport
   L-Glutamate [extracellular space] + Sodium [extracellular space] => L-Glutamate [cytosol] + Sodium [cytosol]
   Genes: WP_009184154.1

29. Glycine betaine transport via proton symport, reversible
   Glycine betaine [extracellular space] + H+ [extracellular space] <=> Glycine betaine [cytosol] + H+ [cytosol]
   Genes: WP_009184535.1

30. Glycerol transport via uniport (facilitated diffusion)
   Glycerol [extracellular space] => Glycerol [cytosol]
   Genes: WP_009186583.1

31. Hexadecanoate transport via proton symport
   H+ [periplasm] + Hexadecanoate (n-C16:0) [periplasm] => H+ [cytosol] + Hexadecanoate (n-C16:0) [cytosol]
   Genes: WP_040400213.1

32. Isocitrate transport in via Mg complex
   H+ [extracellular space] + Magnesium [extracellular space] + Isocitrate [extracellular space] => H+ [cytosol] + Isocitrate [cytosol] + Magnesium [cytosol]
   Genes: WP_009183069.1

33. Inositol transport in via proton symport
   H+ [extracellular space] + Myo-Inositol [extracellular space] <=> H+ [cytosol] + Myo-Inositol [cytosol]

34. Potassium transport via uniport (facilitated diffusion)
   Potassium [extracellular space] => Potassium [cytosol]
   Genes: WP_009185889.1

35. L-leucine transport in via sodium symport
   L-Leucine [periplasm] + Sodium [periplasm] <=> L-Leucine [cytosol] + Sodium [cytosol]

36. Malate HNa lactate antiporter
   L-Lactate [cytosol] + Sodium [cytosol] + 2 H+ [extracellular space] + L-Malate [extracellular space] => 2 H+ [cytosol] + L-Malate [cytosol] + L-Lactate [extracellular space] + Sodium [extracellular space]
   Genes: WP_009184877.1

37. L malate reversible transport via proton symport
   H+ [extracellular space] + L-Malate [extracellular space] <=> H+ [cytosol] + L-Malate [cytosol]
   Genes: WP_009183865.1

38. MALTHPabc
   ATP [cytosol] + H2O [cytosol] + Maltoheptaose [extracellular space] => ADP [cytosol] + H+ [cytosol] + Maltoheptaose [cytosol] + Phosphate [cytosol]

39. Magnesium transport in/out via permease (no H+)
   Magnesium [extracellular space] => Magnesium [cytosol]
   Genes: WP_009183765.1 or WP_009185676.1 or WP_009186057.1 or WP_009186700.1

40. Manganese transport in via proton symport
   H+ [extracellular space] + Mn2+ [extracellular space] => H+ [cytosol] + Mn2+ [cytosol]
   Genes: WP_009186671.1

41. Ammonia ireversible transport (periplasm)
   H+ [periplasm] + Ammonium [periplasm] => H+ [cytosol] + Ammonium [cytosol]
   Genes: WP_009184138.1

42. O-antigen unit (O5) translocase
   H+ [periplasm] + Undecaprenyl diphosphate galactose-rhamnose-mannose-abequose-acetyl [cytosol] => H+ [cytosol] + Undecaprenyl diphosphate galactose-rhamnose-mannose-abequose-acetyl [periplasm]

43. O-antigen unit (O5) translocase
   Undecaprenyl diphosphate galactose-rhamnose-mannose-abequose-acetyl [periplasm] => Undecaprenyl diphosphate galactose-rhamnose-mannose-abequose-acetyl [extracellular space]

44. Phosphate transport in/out via three Na+ symporter
   3 Sodium [extracellular space] + Phosphate [extracellular space] => 3 Sodium [cytosol] + Phosphate [cytosol]
   Genes: WP_009183939.1

45. L-rhamnose transport (ATP-dependent)
   ATP [cytosol] + H2O [cytosol] + L-Rhamnose [extracellular space] => ADP [cytosol] + H+ [cytosol] + Phosphate [cytosol] + L-Rhamnose [cytosol]

46. Sulfate transport in via proton symport
   H+ [extracellular space] + Sulfate [extracellular space] => H+ [cytosol] + Sulfate [cytosol]
   Genes: WP_009184453.1

47. Spermidine transport via ABC system, EC 3.6.3.31
   ATP [cytosol] + H2O [cytosol] + Spermidine [extracellular space] => ADP [cytosol] + H+ [cytosol] + Phosphate [cytosol] + Spermidine [cytosol]

48. Sulfur diffusion
   Sulfur [extracellular space] <=> Sulfur [cytosol]
   Genes: none (spontaneous)

49. Thiamine transport via ABC system
   ATP [cytosol] + H2O [cytosol] + Thiamin [extracellular space] => ADP [cytosol] + H+ [cytosol] + Phosphate [cytosol] + Thiamin [cytosol]

50. Thymidine transport in via proton symport
   H+ [extracellular space] + Thymidine [extracellular space] => H+ [cytosol] + Thymidine [cytosol]
   Genes: WP_009184660.1

51. Tetradecanoate transport via proton symport
   H+ [periplasm] + Tetradecanoate (n-C14:0) [periplasm] => H+ [cytosol] + Tetradecanoate (n-C14:0) [cytosol]
   Genes: WP_009183174.1

52. Urate permease
   H+ [extracellular space] + Urate [extracellular space] <=> H+ [cytosol] + Urate [cytosol]

53. Oligo-xylan ABC transport
   ATP [cytosol] + H2O [cytosol] + Xylan (4 backbone units, 1 glcur side chain) [extracellular space] => ADP [cytosol] + H+ [cytosol] + Phosphate [cytosol] + Xylan (4 backbone units, 1 glcur side chain) [cytosol]

54. D-xylose transport in via proton symport
   H+ [extracellular space] + D-Xylose [extracellular space] => H+ [cytosol] + D-Xylose [cytosol]
   Genes: WP_009186263.1

55. Citrate transport in via Co complex
   Citrate [extracellular space] + Co2+ [extracellular space] + H+ [extracellular space] => Citrate [cytosol] + Co2+ [cytosol] + H+ [cytosol]
   Genes: WP_009183069.1

56. Cobalt (Co+2) transport via diffusion (extracellular to cytoplasm)
   Co2+ [cytosol] <=> Co2+ [extracellular space]
   Genes: WP_009183765.1

57. Citrate transport in via Zn complex
   Citrate [extracellular space] + H+ [extracellular space] + Zinc [extracellular space] => Citrate [cytosol] + H+ [cytosol] + Zinc [cytosol]
   Genes: WP_009183069.1

58. Zinc transport out via antiport
   Zinc [cytosol] + H+ [extracellular space] + Potassium [extracellular space] => H+ [cytosol] + Potassium [cytosol] + Zinc [extracellular space]
   Genes: WP_009184737.1

Genes: WP_009186263.1, WP_009184154.1, WP_009184737.1, WP_009183069.1, WP_009183765.1, WP_009186876.1, WP_009184660.1, WP_009184074.1, WP_009183174.1, WP_009184750.1, WP_009185756.1, WP_009183806.1, WP_009185096.1, WP_009185098.1, WP_009185097.1, WP_009183280.1, WP_009183865.1, WP_009184314.1, WP_009184535.1, WP_009186583.1, WP_040400213.1, WP_009185889.1, WP_009184877.1, WP_009185676.1, WP_009186057.1, WP_009186700.1, WP_009186671.1, WP_009184138.1, WP_009183939.1, WP_009184453.1